EMBL GEMs Halomonas subglaciescola ACAM 12: Murein Recycling
Organism: Halomonas subglaciescola ACAM 12
28 reactions and 18 genes.
The model file names no subsystems; reactions are grouped by the subsystem or pathway that their identifiers have in BiGG, VMH, KEGG or MetaCyc, so a group may be only a fragment of its pathway.

1. D-alanine-D-alanine dipeptidase (ALAALAD), EC 3.4.13.22
   D-Alanyl-D-alanine + H2O => 2 D-Alanine  (cytosol)
   Genes: WP_079554984.1

2. L-alanyl-gamma-L-glutamate peptidase (LALGP), EC 3.4.13.18
   L-alanine-L-glutamate + H2O => L-Alanine + L-Glutamate  (cytosol)
   Genes: WP_079553782.1

3. Murein D,D-endopeptidase (murein5px4p) (periplasm) (MDDEP3pp)
   H2O + Two disacharide linked murein units, pentapeptide crosslinked tetrapeptide (A2pm->D-ala) (middle of chain) => Two linked disacharide pentapeptide and tetrapeptide murein units (uncrosslinked, middle of chain)  (periplasm)
   Genes: WP_079553804.1

4. Murein D,D-endopeptidase (murein4px4px4p) (periplasm) (MDDEP4pp)
   H2O + Three disacharide linked murein units (tetrapeptide crosslinked tetrapeptide (A2pm->D-ala) & tetrapeptide corsslinked tetrapeptide (A2pm->D-ala)) (middle of chain) => Three disacharide linked murein units (tetrapeptide crosslinked tetrapeptide (A2pm->D-ala), one uncrosslinked tetrapaptide) (middle of chain)  (periplasm)
   Genes: WP_079553804.1

5. Murein lytic transglycosylase (murein4px4p4p) (periplasm) (MLTGY4pp)
   Three disacharide linked murein units (tetrapeptide crosslinked tetrapeptide (A2pm->D-ala), one uncrosslinked tetrapaptide) (middle of chain) => N-Acetyl-D-glucosamine(anhydrous)N-Acetylmuramyl-tetrapeptide + Two disacharide linked murein units, tetrapeptide corsslinked tetrapeptide (A2pm->D-ala) (middle of chain)  (periplasm)
   Genes: WP_079550312.1 or WP_079551286.1 or WP_079553862.1 or WP_079554864.1

6. N-Acetyl-D-glucosamine(anhydrous)N-Acetylmuramyl-tetrapeptide amidase (periplasm) (AGM4PApp)
   N-Acetyl-D-glucosamine(anhydrous)N-Acetylmuramyl-tetrapeptide + H2O => L-alanine-D-glutamate-meso-2,6-diaminoheptanedioate-D-alanine + N-Acetyl-D-glucosamine(anhydrous)N-Acetylmuramic acid  (periplasm)
   Genes: WP_079551315.1

7. GlcNAc-anhMurNAc transport in via proton symport (periplasm) (AGMt2pp)
   N-Acetyl-D-glucosamine(anhydrous)N-Acetylmuramic acid [periplasm] + H+ [periplasm] => N-Acetyl-D-glucosamine(anhydrous)N-Acetylmuramic acid [cytosol] + H+ [cytosol]
   Genes: WP_079551040.1

8. N-Acetyl-D-glucosamine(anhydrous)N-Acetylmuramyl beta -1,4-N-acetylglucosaminidase (AGMH)
   N-Acetyl-D-glucosamine(anhydrous)N-Acetylmuramic acid + H2O => N-Acetyl-D-glucosamine + 1,6-anhydrous-N-Acetylmuramate  (cytosol)
   Genes: WP_079550976.1

9. N-acetylglucosamine kinase (ACGAMK), EC 2.7.1.59
   N-Acetyl-D-glucosamine + ATP => N-Acetyl-D-glucosamine 6-phosphate + ADP + H+  (cytosol)

10. 1,6-anhydrous-N-Acetylmuramate kinase (ANHMK)
   1,6-anhydrous-N-Acetylmuramate + ATP + H2O => N-acetylmuramate 6-phosphate + ADP + H+  (cytosol)
   Genes: WP_079554954.1

11. GlcNAc-anhMurNAc tetrapeptide transport in via proton symport (periplasm) (AGM4Pt2pp)
   N-Acetyl-D-glucosamine(anhydrous)N-Acetylmuramyl-tetrapeptide [periplasm] + H+ [periplasm] => N-Acetyl-D-glucosamine(anhydrous)N-Acetylmuramyl-tetrapeptide [cytosol] + H+ [cytosol]
   Genes: WP_079551040.1

12. N-Acetyl-D-glucosamine(anhydrous)N-Acetylmuramyl-tetrapeptide amidase (AGM4PA)
   N-Acetyl-D-glucosamine(anhydrous)N-Acetylmuramyl-tetrapeptide + H2O => L-alanine-D-glutamate-meso-2,6-diaminoheptanedioate-D-alanine + N-Acetyl-D-glucosamine(anhydrous)N-Acetylmuramic acid  (cytosol)
   Genes: WP_079553911.1

13. UDP-N-acetylmuramate:L-alanyl-gamma-D-glutamyl-meso-diaminopimelate-D-alanine ligase (UM4PL)
   L-alanine-D-glutamate-meso-2,6-diaminoheptanedioate-D-alanine + ATP + UDP-N-acetylmuramate => ADP + H+ + Phosphate + UDP-N-acetylmuramoyl-L-alanyl-D-gamma-glutamyl-meso-2,6-diaminopimelate-D-alanine  (cytosol)
   Genes: WP_079550293.1

14. UDP-N-acetylmuramoyl-L-alanyl-D-gamma-glutamyl-meso-2,6-diaminopimelate-D-alanine L,D-carboxypeptidase (UM4PCP)
   H2O + UDP-N-acetylmuramoyl-L-alanyl-D-gamma-glutamyl-meso-2,6-diaminopimelate-D-alanine => D-Alanine + UDP-N-acetylmuramoyl-L-alanyl-D-gamma-glutamyl-meso-2,6-diaminopimelate  (cytosol)

15. N-Acetyl-D-glucosamine(anhydrous)N-Acetylmuramyl-tetrapeptide beta -1,4-N-acetylglucosaminidase (AGM4PH)
   N-Acetyl-D-glucosamine(anhydrous)N-Acetylmuramyl-tetrapeptide + H2O => N-Acetyl-D-glucosamine + 1,6-anhydrous-N-Acetylmuramyl-tetrapeptide  (cytosol)
   Genes: WP_079550976.1

16. Anhydrous-N-Acetylmuramyl-tetrapeptide amidase (AM4PA)
   1,6-anhydrous-N-Acetylmuramyl-tetrapeptide + H2O => L-alanine-D-glutamate-meso-2,6-diaminoheptanedioate-D-alanine + 1,6-anhydrous-N-Acetylmuramate  (cytosol)
   Genes: WP_079553911.1

17. Murein D,D-endopeptidase (murein4px4p) (periplasm) (MDDEP1pp)
   H2O + Two disacharide linked murein units, tetrapeptide corsslinked tetrapeptide (A2pm->D-ala) (middle of chain) => Two linked disacharide tetrapeptide murein units (uncrosslinked, middle of chain)  (periplasm)
   Genes: WP_079553804.1

18. Murein lytic transglycosylase (murein4p4p) (periplasm) (MLTGY1pp)
   Two linked disacharide tetrapeptide murein units (uncrosslinked, middle of chain) => 2 N-Acetyl-D-glucosamine(anhydrous)N-Acetylmuramyl-tetrapeptide  (periplasm)
   Genes: WP_079550312.1 or WP_079551286.1 or WP_079553862.1 or WP_079554864.1

19. Murein L,D-endopeptidase (murein3px3p) (periplasm) (MLDEP1pp)
   H2O + Two disacharide linked murein units, tripeptide crosslinked tripeptide (A2pm->A2pm) (middle of chain) => Two linked disacharide tripeptide murein units (uncrosslinked, middle of chain)  (periplasm)
   Genes: WP_079551136.1 or WP_079553895.1 or WP_079554295.1 or WP_079554942.1 or WP_079555037.1

20. Murein lytic transglycosylase (murein3p3p) (periplasm) (MLTGY3pp)
   Two linked disacharide tripeptide murein units (uncrosslinked, middle of chain) => 2 N-Acetyl-D-glucosamine(anhydrous)N-Acetylmuramyl-tripeptide  (periplasm)
   Genes: WP_079550312.1 or WP_079551286.1 or WP_079553862.1 or WP_079554864.1

21. N-Acetyl-D-glucosamine(anhydrous)N-Acetylmuramyl-tripeptide amidase (periplasm) (AGM3PApp)
   N-Acetyl-D-glucosamine(anhydrous)N-Acetylmuramyl-tripeptide + H2O => L-alanine-D-glutamate-meso-2,6-diaminoheptanedioate + N-Acetyl-D-glucosamine(anhydrous)N-Acetylmuramic acid  (periplasm)
   Genes: WP_079551315.1

22. GlcNAc-anhMurNAc tripeptide transport in via proton symport (periplasm) (AGM3Pt2pp)
   N-Acetyl-D-glucosamine(anhydrous)N-Acetylmuramyl-tripeptide [periplasm] + H+ [periplasm] => N-Acetyl-D-glucosamine(anhydrous)N-Acetylmuramyl-tripeptide [cytosol] + H+ [cytosol]
   Genes: WP_079551040.1

23. N-Acetyl-D-glucosamine(anhydrous)N-Acetylmuramyl-tripeptide amidase (AGM3PA)
   N-Acetyl-D-glucosamine(anhydrous)N-Acetylmuramyl-tripeptide + H2O => L-alanine-D-glutamate-meso-2,6-diaminoheptanedioate + N-Acetyl-D-glucosamine(anhydrous)N-Acetylmuramic acid  (cytosol)
   Genes: WP_079553911.1

24. UDP-N-acetylmuramate:L-alanyl-gamma-D-glutamyl-meso-diaminopimelate ligase (UM3PL)
   L-alanine-D-glutamate-meso-2,6-diaminoheptanedioate + ATP + UDP-N-acetylmuramate => ADP + H+ + Phosphate + UDP-N-acetylmuramoyl-L-alanyl-D-gamma-glutamyl-meso-2,6-diaminopimelate  (cytosol)
   Genes: WP_079550293.1

25. N-Acetyl-D-glucosamine(anhydrous)N-Acetylmuramyl-tripeptide beta -1,4-N-acetylglucosaminidase (AGM3PH)
   N-Acetyl-D-glucosamine(anhydrous)N-Acetylmuramyl-tripeptide + H2O => N-Acetyl-D-glucosamine + 1,6-anhydrous-N-Acetylmuramyl-tripeptide  (cytosol)
   Genes: WP_079550976.1

26. Anhydrous-N-Acetylmuramyl-tripeptide amidase (AM3PA)
   1,6-anhydrous-N-Acetylmuramyl-tripeptide + H2O => L-alanine-D-glutamate-meso-2,6-diaminoheptanedioate + 1,6-anhydrous-N-Acetylmuramate  (cytosol)
   Genes: WP_079553911.1

27. Murein L,D-endopeptidase (murein5px3p) (periplasm) (MLDEP2pp)
   H2O + Two disacharide linked murein units, pentapeptide corsslinked tripeptide (A2pm->A2pm) (middle of chain) => Two linked disacharide pentapeptide and tripeptide murein units (uncrosslinked, middle of chain)  (periplasm)
   Genes: WP_079551136.1 or WP_079553895.1 or WP_079554295.1 or WP_079554942.1 or WP_079555037.1

28. Murein lytic transglycosylase (murein4p3p) (periplasm) (MLTGY2pp)
   Two linked disacharide tetrapeptide and tripeptide murein units (uncrosslinked, middle of chain) => N-Acetyl-D-glucosamine(anhydrous)N-Acetylmuramyl-tripeptide + N-Acetyl-D-glucosamine(anhydrous)N-Acetylmuramyl-tetrapeptide  (periplasm)
   Genes: WP_079550312.1 or WP_079551286.1 or WP_079553862.1 or WP_079554864.1

Genes: WP_079553911.1, WP_079551315.1, WP_079550976.1, WP_079551040.1, WP_079554984.1, WP_079554954.1, WP_079553782.1, WP_079553804.1, WP_079551136.1, WP_079553895.1, WP_079554295.1, WP_079554942.1, WP_079555037.1, WP_079550312.1, WP_079551286.1, WP_079553862.1, WP_079554864.1, WP_079550293.1